Pathway: Fatty acid biosynthesis - Ralstonia solanacearum PSI07
KEGG pathway rsl00061
Organism: Ralstonia solanacearum PSI07 (Prokaryotes > Bacteria > Betaproteobacteria > Ralstonia)
Projected from a reference pathway through KEGG orthologs, so not all of it need apply to this organism.
Class: Metabolism > Lipid metabolism

Fatty acid biosynthesis, elongation (module M00083, complete in this genome)
Step 1: Acetyl-[acyl-carrier protein] + Malonyl-[acyl-carrier protein] => Acetoacetyl-[acp]. Acetyl-[acyl-carrier protein] + Malonyl-[acyl-carrier protein] <=> Acetoacetyl-[acp] + CO2 + Acyl-carrier protein (R04355, EC 2.3.1.179, 2.3.1.41). Catalysed by 3-oxoacyl-[acyl-carrier-protein] synthase I: RPSI07_2274, RPSI07_2944; 3-oxoacyl-[acyl-carrier-protein] synthase II: fabF (RPSI07_2339).
Step 2: Acetoacetyl-[acp] <=> (3R)-3-Hydroxybutanoyl-[acyl-carrier protein]. (3R)-3-Hydroxybutanoyl-[acyl-carrier protein] + NADP+ <=> Acetoacetyl-[acp] + NADPH + H+ (R04533, EC 1.1.1.100). Catalysed by 3-oxoacyl-[acyl-carrier protein] reductase: fabG (RPSI07_mp0286), RPSI07_1121, fabG (RPSI07_2341), fabG (RPSI07_1237), fabG (RPSI07_2936), fabG (RPSI07_2823).
Step 3: (3R)-3-Hydroxybutanoyl-[acyl-carrier protein] <=> But-2-enoyl-[acyl-carrier protein]. (3R)-3-Hydroxybutanoyl-[acyl-carrier protein] <=> But-2-enoyl-[acyl-carrier protein] + H2O (R04428, EC 4.2.1.59). Catalysed by 3-hydroxyacyl-[acyl-carrier-protein] dehydratase: fabZ (RPSI07_1947).
Step 4: But-2-enoyl-[acyl-carrier protein] <=> Butyryl-[acp]. Butyryl-[acp] + NAD+ <=> But-2-enoyl-[acyl-carrier protein] + NADH + H+ (R04429, EC 1.3.1.9). Catalysed by enoyl-[acyl-carrier protein] reductase I: fabI (RPSI07_2205), fabI (RPSI07_mp1367). Alternatively: Butyryl-[acp] + NADP+ <=> But-2-enoyl-[acyl-carrier protein] + NADPH + H+ (R04430, EC 1.3.1.10). Catalysed by enoyl-[acyl-carrier protein] reductase I: fabI.
Step 5: Butyryl-[acp] + Malonyl-[acyl-carrier protein] => 3-Oxohexanoyl-[acp]. Butyryl-[acp] + Malonyl-[acyl-carrier protein] <=> 3-Oxohexanoyl-[acp] + CO2 + Acyl-carrier protein (R04952, EC 2.3.1.179, 2.3.1.41). Catalysed by 3-oxoacyl-[acyl-carrier-protein] synthase I: RPSI07_2274, RPSI07_2944; 3-oxoacyl-[acyl-carrier-protein] synthase II: fabF.
Step 6: 3-Oxohexanoyl-[acp] <=> (3R)-3-Hydroxyhexanoyl-[acyl-carrier protein]. (3R)-3-Hydroxyhexanoyl-[acyl-carrier protein] + NADP+ <=> 3-Oxohexanoyl-[acp] + NADPH + H+ (R04953, EC 1.1.1.100). Catalysed by 3-oxoacyl-[acyl-carrier protein] reductase: fabG, RPSI07_1121.
Step 7: (3R)-3-Hydroxyhexanoyl-[acyl-carrier protein] <=> trans-Hex-2-enoyl-[acp]. (3R)-3-Hydroxyhexanoyl-[acyl-carrier protein] <=> trans-Hex-2-enoyl-[acp] + H2O (R04954, EC 4.2.1.59). Catalysed by 3-hydroxyacyl-[acyl-carrier-protein] dehydratase: fabZ.
Step 8: trans-Hex-2-enoyl-[acp] <=> Hexanoyl-[acp]. Hexanoyl-[acp] + NAD+ <=> trans-Hex-2-enoyl-[acp] + NADH + H+ (R04955, EC 1.3.1.9). Catalysed by enoyl-[acyl-carrier protein] reductase I: fabI. Alternatively: Hexanoyl-[acp] + NADP+ <=> trans-Hex-2-enoyl-[acp] + NADPH + H+ (R04956, EC 1.3.1.10). Catalysed by enoyl-[acyl-carrier protein] reductase I: fabI.
Step 9: Hexanoyl-[acp] + Malonyl-[acyl-carrier protein] => 3-Oxooctanoyl-[acp]. Hexanoyl-[acp] + Malonyl-[acyl-carrier protein] <=> 3-Oxooctanoyl-[acp] + CO2 + Acyl-carrier protein (R04957, EC 2.3.1.179, 2.3.1.41). Catalysed by 3-oxoacyl-[acyl-carrier-protein] synthase I: RPSI07_2274, RPSI07_2944; 3-oxoacyl-[acyl-carrier-protein] synthase II: fabF.
Step 10: 3-Oxooctanoyl-[acp] <=> (3R)-3-Hydroxyoctanoyl-[acyl-carrier protein]. (3R)-3-Hydroxyoctanoyl-[acyl-carrier protein] + NADP+ <=> 3-Oxooctanoyl-[acp] + NADPH + H+ (R04536, EC 1.1.1.100). Catalysed by 3-oxoacyl-[acyl-carrier protein] reductase: fabG, RPSI07_1121.
Step 11: (3R)-3-Hydroxyoctanoyl-[acyl-carrier protein] <=> trans-Oct-2-enoyl-[acp]. (3R)-3-Hydroxyoctanoyl-[acyl-carrier protein] <=> trans-Oct-2-enoyl-[acp] + H2O (R04537, EC 4.2.1.59). Catalysed by 3-hydroxyacyl-[acyl-carrier-protein] dehydratase: fabZ.
Step 12: trans-Oct-2-enoyl-[acp] <=> Octanoyl-[acp]. Octanoyl-[acp] + NAD+ <=> trans-Oct-2-enoyl-[acp] + NADH + H+ (R04958, EC 1.3.1.9). Catalysed by enoyl-[acyl-carrier protein] reductase I: fabI. Alternatively: Octanoyl-[acp] + NADP+ <=> trans-Oct-2-enoyl-[acp] + NADPH + H+ (R04959, EC 1.3.1.10). Catalysed by enoyl-[acyl-carrier protein] reductase I: fabI.
Step 13: Octanoyl-[acp] + Malonyl-[acyl-carrier protein] => 3-Oxodecanoyl-[acp]. Octanoyl-[acp] + Malonyl-[acyl-carrier protein] <=> 3-Oxodecanoyl-[acp] + CO2 + Acyl-carrier protein (R04960, EC 2.3.1.179, 2.3.1.41). Catalysed by 3-oxoacyl-[acyl-carrier-protein] synthase I: RPSI07_2274, RPSI07_2944; 3-oxoacyl-[acyl-carrier-protein] synthase II: fabF.
Step 14: 3-Oxodecanoyl-[acp] <=> (3R)-3-Hydroxydecanoyl-[acyl-carrier protein]. (3R)-3-Hydroxydecanoyl-[acyl-carrier protein] + NADP+ <=> 3-Oxodecanoyl-[acp] + NADPH (R04534, EC 1.1.1.100). Catalysed by 3-oxoacyl-[acyl-carrier protein] reductase: fabG, RPSI07_1121.
Step 15: (3R)-3-Hydroxydecanoyl-[acyl-carrier protein] <=> trans-Dec-2-enoyl-[acp]. (3R)-3-Hydroxydecanoyl-[acyl-carrier protein] <=> trans-Dec-2-enoyl-[acp] + H2O (R04535, EC 4.2.1.59). Catalysed by 3-hydroxyacyl-[acyl-carrier-protein] dehydratase: fabZ.
Step 16: trans-Dec-2-enoyl-[acp] <=> Decanoyl-[acp]. Decanoyl-[acp] + NAD+ <=> trans-Dec-2-enoyl-[acp] + NADH + H+ (R04961, EC 1.3.1.9). Catalysed by enoyl-[acyl-carrier protein] reductase I: fabI. Alternatively: Decanoyl-[acp] + NADP+ <=> trans-Dec-2-enoyl-[acp] + NADPH + H+ (R04962, EC 1.3.1.10). Catalysed by enoyl-[acyl-carrier protein] reductase I: fabI.
Step 17: Decanoyl-[acp] + Malonyl-[acyl-carrier protein] => 3-Oxododecanoyl-[acp]. Decanoyl-[acp] + Malonyl-[acyl-carrier protein] <=> 3-Oxododecanoyl-[acp] + CO2 + Acyl-carrier protein (R04963, EC 2.3.1.179, 2.3.1.41). Catalysed by 3-oxoacyl-[acyl-carrier-protein] synthase I: RPSI07_2274, RPSI07_2944; 3-oxoacyl-[acyl-carrier-protein] synthase II: fabF.
Step 18: 3-Oxododecanoyl-[acp] <=> (3R)-3-Hydroxydodecanoyl-[acyl-carrier protein]. (3R)-3-Hydroxydodecanoyl-[acyl-carrier protein] + NADP+ <=> 3-Oxododecanoyl-[acp] + NADPH + H+ (R04964, EC 1.1.1.100). Catalysed by 3-oxoacyl-[acyl-carrier protein] reductase: fabG, RPSI07_1121.
Step 19: (3R)-3-Hydroxydodecanoyl-[acyl-carrier protein] <=> trans-Dodec-2-enoyl-[acp]. (3R)-3-Hydroxydodecanoyl-[acyl-carrier protein] <=> trans-Dodec-2-enoyl-[acp] + H2O (R04965, EC 4.2.1.59). Catalysed by 3-hydroxyacyl-[acyl-carrier-protein] dehydratase: fabZ.
Step 20: trans-Dodec-2-enoyl-[acp] <=> Dodecanoyl-[acyl-carrier protein]. Dodecanoyl-[acyl-carrier protein] + NAD+ <=> trans-Dodec-2-enoyl-[acp] + NADH + H+ (R04724, EC 1.3.1.9). Catalysed by enoyl-[acyl-carrier protein] reductase I: fabI. Alternatively: Dodecanoyl-[acyl-carrier protein] + NADP+ <=> trans-Dodec-2-enoyl-[acp] + NADPH + H+ (R04725, EC 1.3.1.10). Catalysed by enoyl-[acyl-carrier protein] reductase I: fabI.
Step 21: Dodecanoyl-[acyl-carrier protein] + Malonyl-[acyl-carrier protein] => 3-Oxotetradecanoyl-[acp]. Dodecanoyl-[acyl-carrier protein] + Malonyl-[acyl-carrier protein] <=> 3-Oxotetradecanoyl-[acp] + CO2 + Acyl-carrier protein (R04726, EC 2.3.1.179, 2.3.1.41). Catalysed by 3-oxoacyl-[acyl-carrier-protein] synthase I: RPSI07_2274, RPSI07_2944; 3-oxoacyl-[acyl-carrier-protein] synthase II: fabF.
Step 22: 3-Oxotetradecanoyl-[acp] <=> (3R)-3-Hydroxytetradecanoyl-[acyl-carrier protein]. (3R)-3-Hydroxytetradecanoyl-[acyl-carrier protein] + NADP+ <=> 3-Oxotetradecanoyl-[acp] + NADPH + H+ (R04566, EC 1.1.1.100). Catalysed by 3-oxoacyl-[acyl-carrier protein] reductase: fabG, RPSI07_1121.
Step 23: (3R)-3-Hydroxytetradecanoyl-[acyl-carrier protein] <=> trans-Tetradec-2-enoyl-[acp]. (3R)-3-Hydroxytetradecanoyl-[acyl-carrier protein] <=> trans-Tetradec-2-enoyl-[acp] + H2O (R04568, EC 4.2.1.59). Catalysed by 3-hydroxyacyl-[acyl-carrier-protein] dehydratase: fabZ.
Step 24: trans-Tetradec-2-enoyl-[acp] <=> Tetradecanoyl-[acp]. Tetradecanoyl-[acp] + NAD+ <=> trans-Tetradec-2-enoyl-[acp] + NADH + H+ (R04966, EC 1.3.1.9). Catalysed by enoyl-[acyl-carrier protein] reductase I: fabI. Alternatively: Tetradecanoyl-[acp] + NADP+ <=> trans-Tetradec-2-enoyl-[acp] + NADPH + H+ (R04967, EC 1.3.1.10). Catalysed by enoyl-[acyl-carrier protein] reductase I: fabI.
Step 25: Tetradecanoyl-[acp] + Malonyl-[acyl-carrier protein] => 3-Oxohexadecanoyl-[acp]. Tetradecanoyl-[acp] + Malonyl-[acyl-carrier protein] <=> 3-Oxohexadecanoyl-[acp] + CO2 + Acyl-carrier protein (R04968, EC 2.3.1.179, 2.3.1.41). Catalysed by 3-oxoacyl-[acyl-carrier-protein] synthase I: RPSI07_2274, RPSI07_2944; 3-oxoacyl-[acyl-carrier-protein] synthase II: fabF.
Step 26: 3-Oxohexadecanoyl-[acp] <=> (3R)-3-Hydroxypalmitoyl-[acyl-carrier protein]. (3R)-3-Hydroxypalmitoyl-[acyl-carrier protein] + NADP+ <=> 3-Oxohexadecanoyl-[acp] + NADPH + H+ (R04543, EC 1.1.1.100). Catalysed by 3-oxoacyl-[acyl-carrier protein] reductase: fabG, RPSI07_1121.
Step 27: (3R)-3-Hydroxypalmitoyl-[acyl-carrier protein] <=> trans-Hexadec-2-enoyl-[acp]. (3R)-3-Hydroxypalmitoyl-[acyl-carrier protein] <=> trans-Hexadec-2-enoyl-[acp] + H2O (R04544, EC 4.2.1.59). Catalysed by 3-hydroxyacyl-[acyl-carrier-protein] dehydratase: fabZ.
Step 28: trans-Hexadec-2-enoyl-[acp] <=> Hexadecanoyl-[acp]. Hexadecanoyl-[acp] + NAD+ <=> trans-Hexadec-2-enoyl-[acp] + NADH + H+ (R04969, EC 1.3.1.9). Catalysed by enoyl-[acyl-carrier protein] reductase I: fabI. Alternatively: Hexadecanoyl-[acp] + NADP+ <=> trans-Hexadec-2-enoyl-[acp] + NADPH + H+ (R04970, EC 1.3.1.10). Catalysed by enoyl-[acyl-carrier protein] reductase I: fabI.

Fatty acid biosynthesis, initiation (module M00082, complete in this genome)
Step 1: Acetyl-CoA <=> Malonyl-CoA. ATP + Acetyl-CoA + HCO3- <=> ADP + Orthophosphate + Malonyl-CoA (R00742, EC 6.4.1.2). Catalysed by acetyl-CoA carboxylase, biotin carboxylase subunit: accC (RPSI07_0722), accC (RPSI07_mp0638); acetyl-CoA carboxylase carboxyl transferase subunit alpha: accA (RPSI07_2208); acetyl-CoA carboxylase carboxyl transferase subunit beta: accD (RPSI07_1449); acetyl-CoA carboxylase biotin carboxyl carrier protein: accB (RPSI07_0723), accB (RPSI07_mp0637), RPSI07_mp0641.
Step 2: Malonyl-CoA => Malonyl-[acyl-carrier protein]. Malonyl-CoA + Acyl-carrier protein <=> CoA + Malonyl-[acyl-carrier protein] (R01626, EC 2.3.1.39). Catalysed by [acyl-carrier-protein] S-malonyltransferase: fabD (RPSI07_2342).
Step 3: From the substrate of step 1: Acetyl-CoA => Acetyl-[acyl-carrier protein]. Reaction R01624. No gene is listed for this step.
Step 4: Acetyl-[acyl-carrier protein] + Malonyl-[acyl-carrier protein] => Acetoacetyl-[acp]. Reaction R04355 (RPSI07_2274, RPSI07_2944, fabF), as in step 1 of module M00083.
  Alternative to steps 3-4: Acetyl-CoA + Malonyl-[acyl-carrier protein] => Acetoacetyl-[acp]. Acetyl-CoA + Malonyl-[acyl-carrier protein] <=> Acetoacetyl-[acp] + CoA + CO2 (R10707, EC 2.3.1.180). Catalysed by 3-oxoacyl-[acyl-carrier-protein] synthase III: fabH (RPSI07_2343), RPSI07_mp0711.

Further reactions
  Hexadecanoic acid => Palmitoyl-CoA. ATP + Hexadecanoic acid + CoA <=> AMP + Palmitoyl-CoA + Diphosphate (R01280, EC 6.2.1.3). Catalysed by long-chain-fatty-acid---CoA ligase: fadD (RPSI07_0649), fadD (RPSI07_2826), RPSI07_3313.
  Acyl-[acyl-carrier protein] + Malonyl-[acyl-carrier protein] => 3-Oxoacyl-[acyl-carrier protein]. Acyl-[acyl-carrier protein] + Malonyl-[acyl-carrier protein] <=> 3-Oxoacyl-[acyl-carrier protein] + CO2 + Acyl-carrier protein (R02768, EC 2.3.1.179, 2.3.1.41). Catalysed by 3-oxoacyl-[acyl-carrier-protein] synthase I: RPSI07_2274, RPSI07_2944; 3-oxoacyl-[acyl-carrier-protein] synthase II: fabF.
  3-Oxoacyl-[acyl-carrier protein] <=> (3R)-3-Hydroxyacyl-[acyl-carrier protein]. (3R)-3-Hydroxyacyl-[acyl-carrier protein] + NADP+ <=> 3-Oxoacyl-[acyl-carrier protein] + NADPH + H+ (R02767, EC 1.1.1.100). Catalysed by 3-oxoacyl-[acyl-carrier protein] reductase: fabG, RPSI07_1121.
  (3R)-3-Hydroxyacyl-[acyl-carrier protein] <=> trans-2,3-Dehydroacyl-[acyl-carrier protein]. (3R)-3-Hydroxyacyl-[acyl-carrier protein] <=> trans-2,3-Dehydroacyl-[acyl-carrier protein] + H2O (R10208, EC 4.2.1.59). Catalysed by 3-hydroxyacyl-[acyl-carrier-protein] dehydratase: fabZ.
  trans-2,3-Dehydroacyl-[acyl-carrier protein] <=> Acyl-[acyl-carrier protein]. Acyl-[acyl-carrier protein] + NAD+ <=> trans-2,3-Dehydroacyl-[acyl-carrier protein] + NADH + H+ (R01403, EC 1.3.1.9). Catalysed by enoyl-[acyl-carrier protein] reductase I: fabI.
  trans-2,3-Dehydroacyl-[acyl-carrier protein] <=> Acyl-[acyl-carrier protein]. Acyl-[acyl-carrier protein] + NADP+ <=> trans-2,3-Dehydroacyl-[acyl-carrier protein] + NADPH + H+ (R01404, EC 1.3.1.10). Catalysed by enoyl-[acyl-carrier protein] reductase I: fabI.
  Hexadecanoyl-[acp] + Malonyl-[acyl-carrier protein] => 3-Oxostearoyl-[acp]. Hexadecanoyl-[acp] + Malonyl-[acyl-carrier protein] <=> 3-Oxostearoyl-[acp] + Acyl-carrier protein + CO2 (R07762, EC 2.3.1.179, 2.3.1.41). Catalysed by 3-oxoacyl-[acyl-carrier-protein] synthase I: RPSI07_2274, RPSI07_2944; 3-oxoacyl-[acyl-carrier-protein] synthase II: fabF.
  3-Oxostearoyl-[acp] <=> (3R)-3-Hydroxyoctadecanoyl-[acyl-carrier protein]. 3-Oxostearoyl-[acp] + NADPH + H+ <=> (3R)-3-Hydroxyoctadecanoyl-[acyl-carrier protein] + NADP+ (R07763, EC 1.1.1.100). Catalysed by 3-oxoacyl-[acyl-carrier protein] reductase: fabG, RPSI07_1121.
  (3R)-3-Hydroxyoctadecanoyl-[acyl-carrier protein] <=> (2E)-Octadecenoyl-[acp]. (3R)-3-Hydroxyoctadecanoyl-[acyl-carrier protein] <=> (2E)-Octadecenoyl-[acp] + H2O (R07764, EC 2.3.1.-, 4.2.1.-). Catalysed by 3-hydroxyacyl-[acyl-carrier-protein] dehydratase: fabZ.
  (2E)-Octadecenoyl-[acp] <=> Octadecanoyl-[acyl-carrier protein]. (2E)-Octadecenoyl-[acp] + NADH + H+ <=> Octadecanoyl-[acyl-carrier protein] + NAD+ (R07765, EC 1.3.1.9). Catalysed by enoyl-[acyl-carrier protein] reductase I: fabI.
  Long-chain fatty acid => Long-chain acyl-CoA. ATP + Long-chain fatty acid + CoA <=> AMP + Diphosphate + Long-chain acyl-CoA (R00390, EC 6.2.1.3). Catalysed by long-chain-fatty-acid---CoA ligase: fadD, RPSI07_3313.

Other genes on the map
  acpP (RPSI07_2340): acyl carrier protein (ACP) [K02078]
  RPSI07_2937: putative acyl carrier protein (fragment) [K02078]
  acpP (RPSI07_mp1773): Acyl carrier protein 3 (ACP3) [K02078]

Modules complete in this genome
  beta-Oxidation, acyl-CoA synthesis (M00086)
  Fatty acid biosynthesis, initiation (M00082)
  Fatty acid biosynthesis, elongation (M00083)
